Cyanoamino acid metabolism - Papaver somniferum (opium poppy)
KEGG pathway psom00460
Organism: Papaver somniferum (opium poppy) (Eukaryotes > Plants > Eudicots > Poppy family)
Derived from the reference map by orthology, which does not show that the pathway is active here.
Class: Metabolism > Metabolism of other amino acids

Reactions
* Formamide => Ammonia. Formamide + H2O <=> Formate + Ammonia (R00524, EC 3.5.1.49). Catalysed by formamidase: 113288582.
* Hydrogen cyanide + L-Cysteine => 3-Cyano-L-alanine. L-Cysteine + Hydrogen cyanide <=> Hydrogen sulfide + 3-Cyano-L-alanine (R03524, EC 4.4.1.9). Catalysed by L-3-cyanoalanine synthase/ cysteine synthase: 113274742.
* 3-Cyano-L-alanine => L-Aspartate. 3-Cyano-L-alanine + 2 H2O <=> L-Aspartate + Ammonia (R00486, EC 3.5.5.4). Catalysed by beta-cyano-L-alanine hydratase/nitrilase: 113313402, 113323580, 113309654, 113322008.
* L-Asparagine => L-Aspartate. L-Asparagine + H2O <=> L-Aspartate + Ammonia (R00485, EC 3.5.1.1). Catalysed by L-asparaginase / beta-aspartyl-peptidase: 113327622, 113282930, 113296701, 113346709, 113356885.
* 3-Cyano-L-alanine => L-Asparagine. L-Asparagine <=> 3-Cyano-L-alanine + H2O (R01267, EC 3.5.5.4, 4.2.1.65). Catalysed by beta-cyano-L-alanine hydratase/nitrilase: 113313402, 113323580, 113309654, 113322008.
* 3-Cyano-L-alanine => gamma-Glutamyl-beta-cyanoalanine. 3-Cyano-L-alanine + L-Glutamate <=> gamma-Glutamyl-beta-cyanoalanine + H2O (R03970, EC 2.3.2.2). Catalysed by gamma-glutamyltranspeptidase / glutathione hydrolase / leukotriene-C4 hydrolase: 113339244, 113353554, 113348072, 113354039, 113349296.
* 3-Aminopropiononitrile => gamma-Glutamyl-beta-aminopropiononitrile. 3-Aminopropiononitrile + L-Glutamate <=> gamma-Glutamyl-beta-aminopropiononitrile + H2O (R03971, EC 2.3.2.2). Catalysed by gamma-glutamyltranspeptidase / glutathione hydrolase / leukotriene-C4 hydrolase: 113339244, 113353554, 113348072, 113354039, 113349296.
* Dhurrin => (S)-4-Hydroxymandelonitrile. Dhurrin + H2O <=> (S)-4-Hydroxymandelonitrile + beta-D-Glucose (R10035, EC 3.2.1.21). Catalysed by beta-glucosidase: 113355587, 113303951; beta-glucosidase: 113313920, 113320717, 113322098, 113322672, 113312828, 113324160, 113320844, 113313701, 113324497, 113307901, 113310978, 113321427, 113310360, 113328859, 113344365, 113308012, 113294850; beta-glucosidase: 113308845, 113303774, 113326982, 113340025, 113297598, 113326760, 113301784, 113318517, 113322572, 113357972, 113348704.
* Glycine <=> L-Serine. 5,10-Methylenetetrahydrofolate + Glycine + H2O <=> Tetrahydrofolate + L-Serine (R00945, EC 2.1.2.1). Catalysed by glycine hydroxymethyltransferase: 113321755, 113310470, 113327789, 113339002, 113282885, 113274042, 113296660, 113290478, 113312802, 113312581, 113333776, 113328516, 113280554, 113271654, 113312834, 113283239, 113286604, 113286616, 113302650, 113279749, 113279750, 113349445, 113353136, 113362255, 113356303, 113361376, 113351391, 113361126.
* L-Phenylalanine => N-Hydroxy-L-phenylalanine. L-Phenylalanine + Oxygen + [Reduced NADPH---hemoprotein reductase] <=> N-Hydroxy-L-phenylalanine + [Oxidized NADPH---hemoprotein reductase] + H2O (R09579, EC 1.14.14.40). Catalysed by phenylalanine N-monooxygenase: 113361912, 113283672, 113338899, 113353323, 113329421, 113357858.
* N-Hydroxy-L-phenylalanine => N,N-Dihydroxy-L-phenylalanine. N-Hydroxy-L-phenylalanine + Oxygen + [Reduced NADPH---hemoprotein reductase] <=> N,N-Dihydroxy-L-phenylalanine + [Oxidized NADPH---hemoprotein reductase] + H2O (R09580, EC 1.14.14.40). Catalysed by phenylalanine N-monooxygenase: 113361912, 113283672, 113338899, 113353323, 113329421, 113357858.
* N,N-Dihydroxy-L-phenylalanine => (E)-Phenylacetaldoxime. N,N-Dihydroxy-L-phenylalanine <=> (E)-Phenylacetaldoxime + CO2 + H2O (R09581, EC 1.14.14.40). Catalysed by phenylalanine N-monooxygenase: 113361912, 113283672, 113338899, 113353323, 113329421, 113357858.
* Mandelonitrile => Hydrogen cyanide. Mandelonitrile <=> Hydrogen cyanide + Benzaldehyde (R01767, EC 4.1.2.10). Catalysed by (R)-mandelonitrile lyase: 113275657, 113277545.
* Prunasin => Mandelonitrile. Prunasin + H2O <=> Mandelonitrile + D-Glucose (R02558, EC 3.2.1.21). Catalysed by beta-glucosidase: 113355587, 113303951; beta-glucosidase: 113313920, 113320717, 113322098, 113322672, 113312828, 113324160, 113320844, 113313701, 113324497, 113307901, 113310978, 113321427, 113310360, 113328859, 113344365, 113308012, 113294850; beta-glucosidase: 113308845, 113303774, 113326982, 113340025, 113297598, 113326760, 113301784, 113318517, 113322572, 113357972, 113348704.
* Amygdalin => Prunasin. Prunasin + D-Glucose <=> Amygdalin + H2O (R02985, EC 3.2.1.21). Catalysed by beta-glucosidase: 113355587, 113303951; beta-glucosidase: 113313920, 113320717, 113322098, 113322672, 113312828, 113324160, 113320844, 113313701, 113324497, 113307901, 113310978, 113321427, 113310360, 113328859, 113344365, 113308012, 113294850; beta-glucosidase: 113308845, 113303774, 113326982, 113340025, 113297598, 113326760, 113301784, 113318517, 113322572, 113357972, 113348704.
* Lotaustralin => (2R)-2-Hydroxy-2-methylbutanenitrile. Lotaustralin + H2O <=> (2R)-2-Hydroxy-2-methylbutanenitrile + beta-D-Glucose (R10039, EC 3.2.1.21). Catalysed by beta-glucosidase: 113355587, 113303951; beta-glucosidase: 113313920, 113320717, 113322098, 113322672, 113312828, 113324160, 113320844, 113313701, 113324497, 113307901, 113310978, 113321427, 113310360, 113328859, 113344365, 113308012, 113294850; beta-glucosidase: 113308845, 113303774, 113326982, 113340025, 113297598, 113326760, 113301784, 113318517, 113322572, 113357972, 113348704.
* Linamarin => Acetone cyanohydrin. Linamarin + H2O <=> Acetone cyanohydrin + beta-D-Glucose (R10040, EC 3.2.1.21). Catalysed by beta-glucosidase: 113355587, 113303951; beta-glucosidase: 113313920, 113320717, 113322098, 113322672, 113312828, 113324160, 113320844, 113313701, 113324497, 113307901, 113310978, 113321427, 113310360, 113328859, 113344365, 113308012, 113294850; beta-glucosidase: 113308845, 113303774, 113326982, 113340025, 113297598, 113326760, 113301784, 113318517, 113322572, 113357972, 113348704.

Compounds on the reference map, across all species
Ammonia; Glycine; L-Aspartate; L-Serine; L-Phenylalanine; L-Tyrosine; L-Cysteine; L-Asparagine; L-Valine; Glutamate; L-Isoleucine; Formamide; Mandelonitrile; Prunasin; Hydrogen cyanide; Alanine; Linamarin; 3-Cyano-L-alanine; Acetone cyanohydrin; N-Hydroxy-L-tyrosine; (E)-2-Methylpropanal oxime; (S)-4-Hydroxymandelonitrile; (E)-4-Hydroxyphenylacetaldoxime; Dhurrin; 3-Aminopropiononitrile; gamma-Glutamyl-beta-cyanoalanine; alpha-Aminopropiononitrile; gamma-Amino-gamma-cyanobutanoate; gamma-Glutamyl-beta-aminopropiononitrile; Amygdalin; Lotaustralin; N,N-Dihydroxy-L-tyrosine; Phenylacetonitrile; (Z)-Phenylacetaldehyde oxime; (2R)-2-Hydroxy-2-methylbutanenitrile; (E)-2-Methylbutanal oxime; N-Hydroxy-L-phenylalanine; (E)-Phenylacetaldoxime; N,N-Dihydroxy-L-phenylalanine; N-Hydroxy-L-isoleucine; N,N-Dihydroxy-L-isoleucine; (Z)-2-Methylbutanal oxime; N-Hydroxy-L-valine; N,N-Dihydroxy-L-valine; (Z)-2-Methylpropanal oxime

Related pathways
* Alanine, aspartate and glutamate metabolism; Glycine, serine and threonine metabolism; Cysteine and methionine metabolism; Valine, leucine and isoleucine biosynthesis; Tyrosine metabolism; Phenylalanine metabolism; beta-Alanine metabolism; Selenocompound metabolism; D-Amino acid metabolism; Glutathione metabolism; Nitrogen metabolism
